Path2Models BMID000000140930: Glutathione metabolism
Organism: Volvox carteri f. nagariensis
23 reactions and 28 genes.
The model assigns no subsystems; reactions are grouped by the KEGG pathway of their KEGG reaction, so a group may be only a fragment of its pathway. Arrows are two-way because the pipeline did not curate directions.

1. D-glucose-6-phosphate:NADP+ 1-oxidoreductase, EC 1.1.1.49
   H(+) + 6-O-phosphono-D-glucono-1,5-lactone + NADPH ⇌ NADP(+) + beta-D-glucose 6-phosphate(2-)  (intracellular)
   Genes: VOLCADRAFT_82038

2. 6-phospho-D-gluconate:NADP+ 2-oxidoreductase (decarboxylating), EC 1.1.1.-, 1.1.1.44
   CO(2) + D-ribulose 5-phosphate(2-) + NADPH ⇌ 6-phosphonatooxy-D-gluconate + NADP(+)  (intracellular)
   Genes: VOLCADRAFT_109207

3. Isocitrate:NADP+ oxidoreductase (decarboxylating), EC 1.1.1.42
   CO(2) + 2-oxoglutarate + NADPH ⇌ NADP(+) + isocitrate(3-)  (intracellular)
   Genes: idh3 [VOLCADRAFT_77629] or idh2 [VOLCADRAFT_104752] or idh1 [VOLCADRAFT_119675]

4. glutathione:NADP+ oxidoreductase, EC 1.6.4.2, 1.8.1.7
   H(+) + glutathione disulfide(2-) + NADPH ⇌ NADP(+) + 2 glutathione  (intracellular)
   Genes: VOLCADRAFT_106582 or VOLCADRAFT_78818

5. glutathione:hydrogen-peroxide oxidoreductase, EC 1.11.1.9
   hydrogen peroxide + 2 glutathione ⇌ glutathione disulfide(2-) + 2 H2O  (intracellular)
   Genes: gpx1 [VOLCADRAFT_109762] or gpx2 [VOLCADRAFT_79644]

6. gamma-L-glutamyl-L-cysteine:glycine ligase (ADP-forming), EC 6.3.2.3
   H(+) + glutathione + ADP + phosphate ⇌ glycine + ATP + L-gamma-glutamyl-L-cysteinate(1-)  (intracellular)
   Genes: VOLCADRAFT_76898

7. L-glutamate:L-cysteine gamma-ligase (ADP-forming), EC 6.3.2.2
   H(+) + L-gamma-glutamyl-L-cysteinate(1-) + ADP + phosphate ⇌ ATP + L-cysteine zwitterion + L-glutamate  (intracellular)
   Genes: VOLCADRAFT_104352

8. L-cysteinylglycine dipeptidase, EC 3.4.11.1, 3.4.11.2, 3.4.11.23, 3.4.13.-, 3.4.13.18, 3.4.13.3
   H2O + L-cysteinylglycine ⇌ glycine + L-cysteine zwitterion  (intracellular)
   Genes: VOLCADRAFT_81369 or VOLCADRAFT_106122

9. R04951, EC 3.4.11.1, 3.4.11.2, 3.4.11.23, 3.4.13.-
   H2O + R-S-Cysteinylglycine ⇌ S-alkyl-L-cysteine + glycine  (intracellular)
   Genes: VOLCADRAFT_81369 or VOLCADRAFT_106122

10. (5-Glutamyl)-peptide:amino-acid 5-glutamyltransferase, EC 2.3.2.2
   H2O + R-S-Glutathione ⇌ H(+) + R-S-Cysteinylglycine + L-glutamate  (intracellular)
   Genes: VOLCADRAFT_30482

11. glutathione gamma-glutamylaminopeptidase, EC 2.3.2.2, 3.4.11.4, 3.4.19.13
   H2O + glutathione ⇌ L-cysteinylglycine + L-glutamate  (intracellular)
   Genes: VOLCADRAFT_30482

12. glutathione:L-amino-acid 5-glutamyltransferase, EC 2.3.2.2
   H(+) + an L-amino acid + glutathione ⇌ 5-L-glutamyl amino acid + L-cysteinylglycine  (intracellular)
   Genes: VOLCADRAFT_30482

13. 5-oxo-L-proline amidohydrolase (ATP-hydrolysing), EC 3.5.2.9
   2 H2O + ATP + 5-oxo-L-prolinate ⇌ H(+) + ADP + L-glutamate + phosphate  (intracellular)
   Genes: VOLCADRAFT_61291

14. RX:glutathione R-transferase, EC 2.5.1.18
   hexyl group + R-S-Glutathione ⇌ glutathione + RX  (intracellular)
   Genes: VOLCADRAFT_107623 or VOLCADRAFT_56687 or VOLCADRAFT_89757 or VOLCADRAFT_95137

15. trypanathione:NADP+ oxidoreductase, EC 1.8.1.12
   H(+) + trypanothione disulfide(1+) + NADPH ⇌ trypanothione(1+) + NADP(+)  (intracellular)
   Genes: VOLCADRAFT_101784 or VOLCADRAFT_109884 or VOLCADRAFT_82353

16. 2'-deoxyribonucleoside-diphosphate:trypanothione-disulfide 2'-oxidoreductase, EC 1.17.4.1
   H2O + 2'-deoxyribonucleoside diphosphate + trypanothione disulfide(1+) ⇌ trypanothione(1+) + ribonucleoside diphosphate  (intracellular)
   Genes: VOLCADRAFT_101784 or VOLCADRAFT_109884 or VOLCADRAFT_82353

17. trypanothione:hydroperoxide oxidoreductase, EC 1.11.1.15
   H2O + trypanothione disulfide(1+) + a primary alcohol ⇌ trypanothione(1+) + alkyl hydroperoxide  (intracellular)
   Genes: VOLCADRAFT_101784 or VOLCADRAFT_109884 or VOLCADRAFT_82353

18. 2'-deoxyribonucleoside-diphosphate:tryparedoxin-disulfide 2'-oxidoreductase, EC 1.17.4.1
   H2O + 2'-deoxyribonucleoside diphosphate + Tryparedoxin disulfide ⇌ ribonucleoside diphosphate + Tryparedoxin  (intracellular)
   Genes: VOLCADRAFT_101784 or VOLCADRAFT_109884 or VOLCADRAFT_82353

19. L-ascorbate:hydrogen-peroxide oxidoreductase, EC 1.11.1.11, 1.11.1.7
   2 H2O + L-dehydroascorbate ⇌ ascorbate + hydrogen peroxide  (intracellular)
   Genes: VOLCADRAFT_105827 or apx2 [VOLCADRAFT_62034] or apx1 [VOLCADRAFT_82395]

20. L-ornithine carboxy-lyase (putrescine-forming), EC 4.1.1.17
   H(+) + L-ornithinium(1+) ⇌ putrescine + CO(2)  (intracellular)
   Genes: VOLCADRAFT_63034

21. S-adenosylmethioninamine:putrescine 3-aminopropyltransferase, EC 2.5.1.16
   H(+) + spermidine(3+) + 5'-S-methyl-5'-thioadenosine ⇌ putrescine + S-adenosylmethioninaminium  (intracellular)
   Genes: VOLCADRAFT_55771 or VOLCADRAFT_76291

22. S-adenosylmethioninamine:spermidine 3-aminopropyltransferase, EC 2.5.1.16, 2.5.1.22
   H(+) + 5'-S-methyl-5'-thioadenosine + spermine(4+) ⇌ spermidine(3+) + S-adenosylmethioninaminium  (intracellular)
   Genes: VOLCADRAFT_55771 or VOLCADRAFT_76291

23. S-adenosylmethioninamine:cadaverine 3-aminopropyltransferase, EC 2.5.1.16
   H(+) + 5'-S-methyl-5'-thioadenosine + aminopropylcadaverine ⇌ S-adenosylmethioninaminium + cadaverine  (intracellular)
   Genes: VOLCADRAFT_55771 or VOLCADRAFT_76291